# Predicted complex FKBP11-GOPC-NPM2
Organism: Homo sapiens
Complex Portal accession: CPX-12690

Components:
NPM2 (Nucleoplasmin-2, UniProt Q86SE8)
GOPC (Golgi-associated PDZ and coiled-coil motif-containing protein, UniProt Q9HD26)
FKBP11 (Peptidyl-prolyl cis-trans isomerase FKBP11, UniProt Q9NYL4)

hu.MAP: huMAP3_05405.1
Evidence: machine learning method evidence used in automatic assertion (ECO:0008004)